Protein translocation > chloroplast > thylakoid membrane Tat translocation system
Carica papaya, MapMan bin assignment (PLAZA 5.0)

Identifier: 23.1.6
Parent bin: Protein translocation > chloroplast
Child terms with annotated genes: Protein translocation > chloroplast > thylakoid membrane Tat translocation system > component cpTatC (1); Protein translocation > chloroplast > thylakoid membrane Tat translocation system > component Tha4 (1); Protein translocation > chloroplast > thylakoid membrane Tat translocation system > component HCF106 (1)

Protein translocation > chloroplast > thylakoid membrane Tat translocation system > component cpTatC (1):
- Cpa.g.sc65.92

Protein translocation > chloroplast > thylakoid membrane Tat translocation system > component Tha4 (1):
Cpa.g.sc117.91

Protein translocation > chloroplast > thylakoid membrane Tat translocation system > component HCF106 (1):
Cpa.g.sc107.83
